# Flagellar assembly - Salinimonas iocasae
KEGG pathway salk02040
Organism: Salinimonas iocasae (Prokaryotes > Bacteria > other Gammaproteobacteria > Salinimonas)
Projected from a reference pathway through KEGG orthologs, so not all of it need apply to this organism.
Class: Cellular Processes > Cell motility

Genes
- fliE (FBQ74_12615): flagellar hook-basal body complex protein FliE [K02408]
- fliF (FBQ74_12610): flagellar basal body M-ring protein FliF [K02409]
- fliG (FBQ74_12605): flagellar motor switch protein FliG [K02410]
- fliH (FBQ74_12600): flagellar assembly protein FliH [K02411]
- fliI (FBQ74_12595): flagellar protein export ATPase FliI [K02412; EC 7.4.2.8]
- fliJ (FBQ74_12590): flagellar export protein FliJ [K02413]
- FBQ74_12585: hypothetical protein [K02414]
- fliL (FBQ74_00345): flagellar basal body-associated protein FliL [K02415]
- fliL (FBQ74_12580): flagellar basal body-associated protein FliL [K02415]
- fliM (FBQ74_12575): flagellar motor switch protein FliM [K02416]
- fliN (FBQ74_12570): flagellar motor switch protein FliN [K02417]
- fliO (FBQ74_12565): flagellar biosynthetic protein FliO [K02418]
- fliP (FBQ74_12560): flagellar type III secretion system pore protein FliP [K02419]
- fliQ (FBQ74_12555): flagellar biosynthesis protein FliQ [K02420]
- fliR (FBQ74_12550): flagellar type III secretion system protein FliR [K02421]
- flhA (FBQ74_12540): flagellar biosynthesis protein FlhA [K02400]
- flhB (FBQ74_12545): flagellar biosynthesis protein FlhB [K02401]
- flgA (FBQ74_12790): flagellar basal body P-ring formation protein FlgA [K02386]
- flgB (FBQ74_12775): flagellar basal body rod protein FlgB [K02387]
- flgC (FBQ74_12770): flagellar basal body rod protein FlgC [K02388]
- flgD (FBQ74_12765): flagellar hook assembly protein FlgD [K02389]
- flgE (FBQ74_12760): flagellar hook protein FlgE [K02390]
- FBQ74_12755: flagellar basal body rod protein FlgF [K02391]
- flgG (FBQ74_12750): flagellar basal-body rod protein FlgG [K02392]
- flgH (FBQ74_12745): flagellar basal body L-ring protein FlgH [K02393]
- FBQ74_12740: flagellar basal body P-ring protein FlgI [K02394]
- flgJ (FBQ74_12735): flagellar assembly peptidoglycan hydrolase FlgJ [K02395]
- flgK (FBQ74_12730): flagellar hook-associated protein FlgK [K02396]
- flgL (FBQ74_12725): flagellar hook-associated protein 3 [K02397]
- FBQ74_12805: flagellar biosynthesis protein FlgP [K09860]
- FBQ74_02320: sel1 repeat family protein [K21217]
- FBQ74_12005: OmpA family protein [K21218]
- FBQ74_12635: flagellin [K02406]
- FBQ74_12705: flagellin [K02406]
- FBQ74_12710: flagellin [K02406]
- FBQ74_12695: flagellar cap protein [K02407]
- fliS (FBQ74_12720): flagellar export chaperone FliS [K02422]
- pomA (FBQ74_05915): flagellar motor protein PomA [K02556]
- motB (FBQ74_05920): flagellar motor protein MotB [K02557]
- flgM (FBQ74_12795): flagellar biosynthesis anti-sigma factor FlgM [K02398]
- FBQ74_12800: flagellar protein FlgN [K02399]
- rpoD (FBQ74_14295): RNA polymerase sigma factor RpoD [K03086]
- FBQ74_12630: sigma-54-dependent Fis family transcriptional regulator [K10941]
- FBQ74_13950: RNA polymerase factor sigma-54 [K03092]
- FBQ74_12620: sigma-54-dependent Fis family transcriptional regulator [K10943]
- FBQ74_12525: RNA polymerase sigma factor FliA [K02405]
